LPERR01G06830 targets
Leersia perrieri, PlantRegMap

Method: promoter scan with the factor's binding motif, no further support

Genes with the motif in their promoter (818):
CYN, EIF6, EPlLPEG00000000225, EPlLPEG00000000300, EPlLPEG00000000307, EPlLPEG00000000435, EPlLPEG00000000612, EPlLPEG00000000803, EPlLPEG00000001209, EPlLPEG00000001273, EPlLPEG00000001335, EPlLPEG00000001430, EPlLPEG00000001454, EPlLPEG00000001734, KATNA1, LPERR01G00200, LPERR01G00210, LPERR01G00290, LPERR01G00490, LPERR01G00530, LPERR01G00650, LPERR01G00840, LPERR01G01130, LPERR01G01140, LPERR01G01310,
LPERR01G01500, LPERR01G01510, LPERR01G02280, LPERR01G02300, LPERR01G02750, LPERR01G02760, LPERR01G02850, LPERR01G03140, LPERR01G03200, LPERR01G03400, LPERR01G03410, LPERR01G03570, LPERR01G04490, LPERR01G04730, LPERR01G04860, LPERR01G04910, LPERR01G05330, LPERR01G05710, LPERR01G06030, LPERR01G06040, LPERR01G06170, LPERR01G08110, LPERR01G08180, LPERR01G08740, LPERR01G09070,
LPERR01G09520, LPERR01G10470, LPERR01G10660, LPERR01G11200, LPERR01G11940, LPERR01G13510, LPERR01G13680, LPERR01G13950, LPERR01G14230, LPERR01G15290, LPERR01G15600, LPERR01G16110, LPERR01G16950, LPERR01G17080, LPERR01G17630, LPERR01G18520, LPERR01G18880, LPERR01G18960, LPERR01G19470, LPERR01G21400, LPERR01G21720, LPERR01G22960, LPERR01G25580, LPERR01G26140, LPERR01G27010,
LPERR01G27050, LPERR01G27140, LPERR01G27400, LPERR01G27660, LPERR01G28420, LPERR01G28950, LPERR01G29700, LPERR01G29750, LPERR01G29930, LPERR01G29950, LPERR01G30390, LPERR01G31190, LPERR01G31820, LPERR01G32630, LPERR01G33090, LPERR01G33230, LPERR01G33270, LPERR01G33280, LPERR01G33290, LPERR01G34100, LPERR01G34680, LPERR01G34830, LPERR01G34990, LPERR01G35240, LPERR01G35920,
LPERR01G36440, LPERR01G36730, LPERR01G36740, LPERR01G36790, LPERR01G37120, LPERR01G37130, LPERR01G37200, LPERR01G37330, LPERR01G37350, LPERR01G37480, LPERR01G37580, LPERR01G37820, LPERR01G38890, LPERR01G39320, LPERR01G39330, LPERR01G39450, LPERR01G39820, LPERR01G39920, LPERR02G00690, LPERR02G00870, LPERR02G01050, LPERR02G01290, LPERR02G01390, LPERR02G01420, LPERR02G01610,
LPERR02G01830, LPERR02G02050, LPERR02G02140, LPERR02G02470, LPERR02G02740, LPERR02G02770, LPERR02G02850, LPERR02G03240, LPERR02G03530, LPERR02G04090, LPERR02G04250, LPERR02G04380, LPERR02G04480, LPERR02G04810, LPERR02G05670, LPERR02G05810, LPERR02G05990, LPERR02G06000, LPERR02G06650, LPERR02G06780, LPERR02G06840, LPERR02G07790, LPERR02G08010, LPERR02G08490, LPERR02G08920,
LPERR02G09370, LPERR02G09660, LPERR02G09670, LPERR02G11710, LPERR02G12320, LPERR02G12790, LPERR02G13280, LPERR02G13580, LPERR02G13950, LPERR02G14160, LPERR02G14810, LPERR02G15440, LPERR02G15730, LPERR02G15900, LPERR02G16480, LPERR02G16600, LPERR02G16680, LPERR02G16710, LPERR02G17500, LPERR02G17740, LPERR02G18660, LPERR02G19240, LPERR02G19340, LPERR02G19480, LPERR02G20200,
LPERR02G20320, LPERR02G20820, LPERR02G22200, LPERR02G23030, LPERR02G23040, LPERR02G24160, LPERR02G24850, LPERR02G25080, LPERR02G25310, LPERR02G26370, LPERR02G26870, LPERR02G27030, LPERR02G27170, LPERR02G27270, LPERR02G27330, LPERR02G27740, LPERR02G27910, LPERR02G28030, LPERR02G28080, LPERR02G28210, LPERR02G28610, LPERR02G29090, LPERR02G29600, LPERR02G30110, LPERR02G30800,
LPERR02G30900, LPERR02G31080, LPERR02G31140, LPERR02G31160, LPERR03G00720, LPERR03G01050, LPERR03G01500, LPERR03G02030, LPERR03G02210, LPERR03G02780, LPERR03G03990, LPERR03G04000, LPERR03G04080, LPERR03G04290, LPERR03G04580, LPERR03G04600, LPERR03G04710, LPERR03G04920, LPERR03G05170, LPERR03G05420, LPERR03G05700, LPERR03G05710, LPERR03G06050, LPERR03G06100, LPERR03G06250,
LPERR03G06530, LPERR03G06540, LPERR03G06940, LPERR03G07460, LPERR03G07780, LPERR03G07890, LPERR03G08060, LPERR03G08190, LPERR03G09010, LPERR03G09200, LPERR03G09550, LPERR03G09760, LPERR03G09770, LPERR03G09780, LPERR03G09860, LPERR03G11230, LPERR03G11550, LPERR03G11800, LPERR03G11950, LPERR03G12360, LPERR03G12660, LPERR03G13670, LPERR03G15160, LPERR03G16210, LPERR03G16380,
LPERR03G17030, LPERR03G17360, LPERR03G17980, LPERR03G18080, LPERR03G18090, LPERR03G18310, LPERR03G18390, LPERR03G18750, LPERR03G19540, LPERR03G20330, LPERR03G20770, LPERR03G21720, LPERR03G22490, LPERR03G22500, LPERR03G22520, LPERR03G22630, LPERR03G23290, LPERR03G23950, LPERR03G24890, LPERR03G25690, LPERR03G25770, LPERR03G26330, LPERR03G26350, LPERR03G26390, LPERR03G26660,
LPERR03G26760, LPERR03G27120, LPERR03G27130, LPERR03G27390, LPERR03G27770, LPERR03G27800, LPERR03G28040, LPERR03G28150, LPERR03G28330, LPERR03G28440, LPERR03G28460, LPERR03G28470, LPERR03G28540, LPERR03G28740, LPERR03G28850, LPERR03G29060, LPERR03G29230, LPERR03G29900, LPERR03G29910, LPERR03G29920, LPERR03G30300, LPERR03G31270, LPERR03G31630, LPERR03G32130, LPERR03G32360,
LPERR03G32710, LPERR03G33070, LPERR03G33240, LPERR03G33330, LPERR03G33760, LPERR03G34050, LPERR03G34200, LPERR03G34280, LPERR03G34990, LPERR04G00660, LPERR04G00710, LPERR04G01100, LPERR04G01640, LPERR04G02030, LPERR04G03060, LPERR04G04310, LPERR04G04670, LPERR04G05510, LPERR04G06290, LPERR04G06900, LPERR04G07430, LPERR04G07710, LPERR04G08660, LPERR04G09510, LPERR04G09530,
LPERR04G09540, LPERR04G10170, LPERR04G10570, LPERR04G10660, LPERR04G11240, LPERR04G12520, LPERR04G12700, LPERR04G13080, LPERR04G13580, LPERR04G13720, LPERR04G14350, LPERR04G14510, LPERR04G14600, LPERR04G14810, LPERR04G14870, LPERR04G14880, LPERR04G16550, LPERR04G17500, LPERR04G18350, LPERR04G19320, LPERR04G19420, LPERR04G20140, LPERR04G20150, LPERR04G20210, LPERR04G20230,
LPERR04G20530, LPERR04G20810, LPERR04G21130, LPERR04G22860, LPERR04G23400, LPERR04G23550, LPERR04G23930, LPERR04G24320, LPERR04G24870, LPERR04G25710, LPERR04G25810, LPERR04G26210, LPERR05G00980, LPERR05G01240, LPERR05G01250, LPERR05G01450, LPERR05G01490, LPERR05G02190, LPERR05G02230, LPERR05G02550, LPERR05G02760, LPERR05G02770, LPERR05G04220, LPERR05G05010, LPERR05G05290,
LPERR05G05350, LPERR05G06280, LPERR05G06380, LPERR05G06610, LPERR05G06930, LPERR05G07170, LPERR05G08840, LPERR05G09420, LPERR05G10170, LPERR05G10220, LPERR05G10270, LPERR05G10750, LPERR05G11230, LPERR05G11310, LPERR05G11830, LPERR05G12230, LPERR05G12780, LPERR05G13000, LPERR05G13560, LPERR05G13650, LPERR05G13840, LPERR05G14830, LPERR05G15120, LPERR05G15430, LPERR05G15610,
LPERR05G16060, LPERR05G16690, LPERR05G17120, LPERR05G18130, LPERR05G18180, LPERR05G18280, LPERR05G18770, LPERR05G18790, LPERR05G19430, LPERR05G19440, LPERR05G19490, LPERR05G19620, LPERR05G19950, LPERR05G20050, LPERR05G20170, LPERR05G20690, LPERR05G21050, LPERR05G21460, LPERR05G21850, LPERR05G22140, LPERR05G22400, LPERR05G23080, LPERR05G23100, LPERR05G23480, LPERR05G23540,
LPERR05G23810, LPERR06G00020, LPERR06G00200, LPERR06G00870, LPERR06G00910, LPERR06G01540, LPERR06G01560, LPERR06G01570, LPERR06G01630, LPERR06G02080, LPERR06G03390, LPERR06G03590, LPERR06G03600, LPERR06G03740, LPERR06G03770, LPERR06G04270, LPERR06G04440, LPERR06G04830, LPERR06G05040, LPERR06G05300, LPERR06G05490, LPERR06G05980, LPERR06G06050, LPERR06G06270, LPERR06G06290,
LPERR06G06360, LPERR06G06610, LPERR06G07470, LPERR06G08040, LPERR06G08240, LPERR06G08310, LPERR06G09000, LPERR06G09140, LPERR06G09310, LPERR06G09320, LPERR06G09790, LPERR06G10180, LPERR06G11170, LPERR06G11180, LPERR06G12090, LPERR06G12320, LPERR06G12850, LPERR06G13060, LPERR06G13620, LPERR06G13710, LPERR06G14090, LPERR06G14530, LPERR06G15230, LPERR06G15380, LPERR06G15600,
LPERR06G15760, LPERR06G16290, LPERR06G16470, LPERR06G16850, LPERR06G17100, LPERR06G17310, LPERR06G17350, LPERR06G18380, LPERR06G18500, LPERR06G18890, LPERR06G18960, LPERR06G19310, LPERR06G19690, LPERR06G20020, LPERR06G20030, LPERR06G20110, LPERR06G20210, LPERR06G21470, LPERR06G21590, LPERR06G21900, LPERR06G22530, LPERR06G22620, LPERR07G00170, LPERR07G00310, LPERR07G01620,
LPERR07G03570, LPERR07G03770, LPERR07G03840, LPERR07G03980, LPERR07G04380, LPERR07G05000, LPERR07G05010, LPERR07G05050, LPERR07G05070, LPERR07G05640, LPERR07G05900, LPERR07G06120, LPERR07G07240, LPERR07G07320, LPERR07G08100, LPERR07G08140, LPERR07G08170, LPERR07G08490, LPERR07G08840, LPERR07G10160, LPERR07G10300, LPERR07G10680, LPERR07G10960, LPERR07G11140, LPERR07G11220,
LPERR07G12350, LPERR07G13230, LPERR07G13590, LPERR07G13620, LPERR07G13630, LPERR07G14050, LPERR07G14260, LPERR07G15880, LPERR07G16710, LPERR07G16940, LPERR07G17720, LPERR07G17750, LPERR07G18170, LPERR07G18270, LPERR07G18450, LPERR07G18520, LPERR07G19210, LPERR07G19230, LPERR07G19720, LPERR07G19870, LPERR07G21520, LPERR07G22540, LPERR07G22620, LPERR07G22630, LPERR07G23140,
LPERR07G23350, LPERR07G23460, LPERR07G23730, LPERR08G01300, LPERR08G01880, LPERR08G01890, LPERR08G02470, LPERR08G02850, LPERR08G03000, LPERR08G03230, LPERR08G03350, LPERR08G07200, LPERR08G07770, LPERR08G07860, LPERR08G08070, LPERR08G08090, LPERR08G08790, LPERR08G09450, LPERR08G09520, LPERR08G09780, LPERR08G09890, LPERR08G09900, LPERR08G10650, LPERR08G11950, LPERR08G12760,
LPERR08G12790, LPERR08G13460, LPERR08G13520, LPERR08G13710, LPERR08G13910, LPERR08G15040, LPERR08G15100, LPERR08G15690, LPERR08G16580, LPERR08G16610, LPERR08G17010, LPERR08G17060, LPERR08G17330, LPERR08G17420, LPERR08G17460, LPERR08G17640, LPERR08G18010, LPERR08G18060, LPERR08G18270, LPERR08G18360, LPERR08G18370, LPERR08G18490, LPERR08G18680, LPERR08G19290, LPERR08G19330,
LPERR08G19570, LPERR08G19610, LPERR08G20340, LPERR08G20350, LPERR09G00570, LPERR09G00830, LPERR09G01490, LPERR09G01800, LPERR09G02740, LPERR09G03460, LPERR09G03500, LPERR09G04650, LPERR09G04690, LPERR09G05380, LPERR09G05390, LPERR09G05500, LPERR09G05740, LPERR09G05750, LPERR09G06450, LPERR09G06610, LPERR09G06990, LPERR09G07540, LPERR09G08130, LPERR09G08950, LPERR09G08960,
LPERR09G09000, LPERR09G09010, LPERR09G09500, LPERR09G10270, LPERR09G10370, LPERR09G10600, LPERR09G10830, LPERR09G10990, LPERR09G11630, LPERR09G11730, LPERR09G11930, LPERR09G12050, LPERR09G12240, LPERR09G12260, LPERR09G12470, LPERR09G12630, LPERR09G12780, LPERR09G12900, LPERR09G13100, LPERR09G13170, LPERR09G13210, LPERR09G13230, LPERR09G13310, LPERR09G13410, LPERR09G13490,
LPERR09G13550, LPERR09G13820, LPERR09G13860, LPERR09G14040, LPERR09G16310, LPERR09G16380, LPERR10G00130, LPERR10G00290, LPERR10G00540, LPERR10G01390, LPERR10G02810, LPERR10G03070, LPERR10G04530, LPERR10G05050, LPERR10G05880, LPERR10G06710, LPERR10G07250, LPERR10G08290, LPERR10G08460, LPERR10G08780, LPERR10G09000, LPERR10G09080, LPERR10G09390, LPERR10G09820, LPERR10G09980,
LPERR10G10080, LPERR10G10300, LPERR10G10610, LPERR10G10690, LPERR10G11040, LPERR10G11210, LPERR10G11230, LPERR10G11360, LPERR10G11540, LPERR10G12090, LPERR10G12410, LPERR10G12530, LPERR10G13350, LPERR10G13480, LPERR10G13690, LPERR10G13950, LPERR10G14360, LPERR10G14370, LPERR10G14510, LPERR10G15120, LPERR10G15190, LPERR10G15680, LPERR11G00220, LPERR11G00240, LPERR11G00260,
LPERR11G00420, LPERR11G00520, LPERR11G00660, LPERR11G01060, LPERR11G01340, LPERR11G01670, LPERR11G01870, LPERR11G02200, LPERR11G02630, LPERR11G02820, LPERR11G03090, LPERR11G03260, LPERR11G03290, LPERR11G03710, LPERR11G03810, LPERR11G03870, LPERR11G04090, LPERR11G04820, LPERR11G05260, LPERR11G05310, LPERR11G05650, LPERR11G05850, LPERR11G06790, LPERR11G07220, LPERR11G08460,
LPERR11G08810, LPERR11G09060, LPERR11G09480, LPERR11G09510, LPERR11G10520, LPERR11G11030, LPERR11G11880, LPERR11G12020, LPERR11G12030, LPERR11G12120, LPERR11G12170, LPERR11G12180, LPERR11G12440, LPERR11G12470, LPERR11G13000, LPERR11G13010, LPERR11G13080, LPERR11G13110, LPERR11G13160, LPERR11G13850, LPERR11G14150, LPERR11G14730, LPERR11G14900, LPERR11G15050, LPERR11G16740,
LPERR11G16900, LPERR11G16990, LPERR11G17490, LPERR11G17800, LPERR11G18130, LPERR11G18420, LPERR11G18700, LPERR11G19590, LPERR11G19630, LPERR11G20140, LPERR12G00360, LPERR12G00780, LPERR12G01800, LPERR12G02070, LPERR12G02710, LPERR12G03350, LPERR12G03670, LPERR12G04540, LPERR12G04550, LPERR12G04800, LPERR12G04940, LPERR12G05050, LPERR12G05800, LPERR12G06460, LPERR12G06520,
LPERR12G06620, LPERR12G06680, LPERR12G07370, LPERR12G07520, LPERR12G08450, LPERR12G09170, LPERR12G09180, LPERR12G09520, LPERR12G09650, LPERR12G09790, LPERR12G10770, LPERR12G10790, LPERR12G10800, LPERR12G10860, LPERR12G11100, LPERR12G11110, LPERR12G11350, LPERR12G11480, LPERR12G11500, LPERR12G12560, LPERR12G13100, LPERR12G13110, LPERR12G13280, LPERR12G13380, LPERR12G13800,
LPERR12G14180, LPERR12G14220, LPERR12G14280, LPERR12G14570, LPERR12G14950, LPERR12G15070, LPERR12G15300, LPERR12G15960, LPERR12G15970, LPERR12G15990, LPERR12G16240, LPERR12G16250, LPERR12G16300, LPERR12G16530, LPERR12G16940, MED11, PSD2, RBCS
